L-isoleucine biosynthesis in Pontivivens ytuae

Class: Amino-acid biosynthesis. Proteins placed by automatic annotation (unreviewed entries).

Sub-pathway: 2-oxobutanoate from pyruvate
Step 1 of 3: (R)-citramalate synthase (EC 2.3.3.21). Genes: I0K15_16670 (A0A7S9LRG8)
  pyruvate + acetyl-CoA + H2O = (3R)-citramalate + CoA + H(+) [RHEA:19045]

Sub-pathway: L-isoleucine from 2-oxobutanoate
Step 1 of 4: acetolactate synthase (EC 2.2.1.6). Genes: ilvN (I0K15_18890, A0A7S9LRD0), I0K15_18905 (A0A7S9LSC0)
  2 pyruvate + H(+) = (2S)-2-acetolactate + CO2 [RHEA:25249]
Step 2 of 4: ketol-acid reductoisomerase (NADP(+)) (EC 1.1.1.86); ketol-acid reductoisomerase [NAD(P)(+)] (EC 1.1.1.383). Genes: ilvC (I0K15_18870, A0A7S9QCE0)
  (2R)-2,3-dihydroxy-3-methylbutanoate + NADP(+) = (2S)-2-acetolactate + NADPH + H(+) [RHEA:22068]
  (2R,3R)-2,3-dihydroxy-3-methylpentanoate + NADP(+) = (S)-2-ethyl-2-hydroxy-3-oxobutanoate + NADPH + H(+) [RHEA:13493]
Step 3 of 4: dihydroxy-acid dehydratase (EC 4.2.1.9). Genes: ilvD (I0K15_14210, A0A7S9LPW1)
  (2R,3R)-2,3-dihydroxy-3-methylpentanoate = (S)-3-methyl-2-oxopentanoate + H2O [RHEA:27694]
  (2R)-2,3-dihydroxy-3-methylbutanoate = 3-methyl-2-oxobutanoate + H2O [RHEA:24809]
Step 4 of 4: branched-chain-amino-acid transaminase (EC 2.6.1.42). Genes: ilvE (I0K15_12105, A0A7S9LPW2)
  L-isoleucine + 2-oxoglutarate = (S)-3-methyl-2-oxopentanoate + L-glutamate [RHEA:24801]
  L-valine + 2-oxoglutarate = 3-methyl-2-oxobutanoate + L-glutamate [RHEA:24813]
  L-leucine + 2-oxoglutarate = 4-methyl-2-oxopentanoate + L-glutamate [RHEA:18321]
